Organism: Photorhabdus namnaonensis. Proteins placed by automatic annotation (unreviewed entries).

Sub-pathway: 2-hydroxy-3-oxobutyl phosphate from D-ribulose 5-phosphate
Step 1 of 1: 3,4-dihydroxy-2-butanone-4-phosphate synthase (EC 4.1.99.12). Genes: ribB (Phpb_02317, A0A1B8YHV1)
  D-ribulose 5-phosphate = (2S)-2-hydroxy-3-oxobutyl phosphate + formate + H(+) [RHEA:18457]

Sub-pathway: 5-amino-6-(D-ribitylamino)uracil from GTP
Step 1 of 4: GTP cyclohydrolase II (EC 3.5.4.25). Genes: ribA (Phpb_00070, A0A1B8YNY9)
  GTP + 4 H2O = 2,5-diamino-6-hydroxy-4-(5-phosphoribosylamino)-pyrimidine + formate + 2 phosphate + 3 H(+) [RHEA:23704]
Step 2 of 4: diaminohydroxyphosphoribosylaminopyrimidine deaminase (EC 3.5.4.26); 5-amino-6-(5-phosphoribosylamino)uracil reductase (EC 1.1.1.193). Genes: ribD (Phpb_00896, A0A1B8YN11)
  2,5-diamino-6-hydroxy-4-(5-phosphoribosylamino)-pyrimidine + H2O + H(+) = 5-amino-6-(5-phospho-D-ribosylamino)uracil + NH4(+) [RHEA:21868]
  5-amino-6-(5-phospho-D-ribitylamino)uracil + NADP(+) = 5-amino-6-(5-phospho-D-ribosylamino)uracil + NADPH + H(+) [RHEA:17845]

Sub-pathway: riboflavin from 2-hydroxy-3-oxobutyl phosphate and 5-amino-6-(D-ribitylamino)uracil
Step 1 of 2: 6,7-dimethyl-8-ribityllumazine synthase (EC 2.5.1.78). Genes: ribE (Phpb_00895, A0A1B8YMQ9)
  (2S)-2-hydroxy-3-oxobutyl phosphate + 5-amino-6-(D-ribitylamino)uracil = 6,7-dimethyl-8-(1-D-ribityl)lumazine + phosphate + 2 H2O + H(+) [RHEA:26152]
Step 2 of 2: riboflavin synthase (EC 2.5.1.9). Genes: ribC_2 (Phpb_03579, A0A1B8YEE0), ribC_1 (Phpb_00815, A0A1B8YMH4)
  2 6,7-dimethyl-8-(1-D-ribityl)lumazine + H(+) = 5-amino-6-(D-ribitylamino)uracil + riboflavin [RHEA:20772]

Pathway: riboflavin biosynthesis (cofactor biosynthesis) in Photorhabdus namnaonensis.
